Taurine and hypotaurine metabolism - Thalassolituus hydrocarboniclasticus
KEGG pathway twan00430
Organism: Thalassolituus hydrocarboniclasticus (Prokaryotes > Bacteria > other Gammaproteobacteria > Thalassolituus)
Derived from the reference map by orthology, which does not show that the pathway is active here.
Only part of this genome's gene assignments is listed here.
Class: Metabolism > Metabolism of other amino acids

Phosphate acetyltransferase-acetate kinase pathway, acetyl-CoA => acetate (module M00579, complete in this genome)
1) Acetyl-CoA <=> Acetyl phosphate. Acetyl-CoA + Orthophosphate <=> CoA + Acetyl phosphate (R00230, EC 2.3.1.8). Catalysed by phosphate acetyltransferase: pta (HUF19_06050).
2) Acetyl phosphate <=> Acetate. ATP + Acetate <=> ADP + Acetyl phosphate (R00315, EC 2.7.2.1). Catalysed by acetate kinase: HUF19_06055.

Further reactions
* Taurine => 5-L-Glutamyl-taurine. (5-L-Glutamyl)-peptide + Taurine <=> Peptide + 5-L-Glutamyl-taurine (R01687, EC 2.3.2.2). Catalysed by gamma-glutamyltranspeptidase / glutathione hydrolase: ggt (HUF19_17480).
* L-Alanine <=> Pyruvate. L-Alanine + NAD+ + H2O <=> Pyruvate + Ammonia + NADH + H+ (R00396, EC 1.4.1.1). Catalysed by alanine dehydrogenase: ald (HUF19_07715).

Modules complete in this genome
* Phosphate acetyltransferase-acetate kinase pathway, acetyl-CoA => acetate (M00579)
